(R)-pantothenate biosynthesis in Clavibacter phaseoli

Class: Cofactor biosynthesis. Proteins placed by automatic annotation (unreviewed entries).

Sub-pathway: (R)-pantoate from 3-methyl-2-oxobutanoate
Step 1 of 2: 3-methyl-2-oxobutanoate hydroxymethyltransferase (EC 2.1.2.11). Genes: panB (ITJ42_00500, A0A8I0S3U0)
  (6R)-5,10-methylene-5,6,7,8-tetrahydrofolate + 3-methyl-2-oxobutanoate + H2O = 2-dehydropantoate + (6S)-5,6,7,8-tetrahydrofolate [RHEA:11824]
Step 2 of 2: 2-dehydropantoate 2-reductase (EC 1.1.1.169). Genes: ITJ42_07045 (A0A8I0SA89), ITJ42_13355 (A0A8I0SM27)
  (R)-pantoate + NADP(+) = 2-dehydropantoate + NADPH + H(+) [RHEA:16233]

Sub-pathway: beta-alanine from L-aspartate
Step 1 of 1: aspartate 1-decarboxylase (EC 4.1.1.11). Genes: panD (ITJ42_06265, A0A8I0V915)
  L-aspartate + H(+) = beta-alanine + CO2 [RHEA:19497]

Sub-pathway: (R)-pantothenate from (R)-pantoate and beta-alanine
Step 1 of 1: pantoate--beta-alanine ligase (AMP-forming) (EC 6.3.2.1). Genes: panC (ITJ42_04610, A0A8I0S7K4)
  (R)-pantoate + beta-alanine + ATP = (R)-pantothenate + AMP + diphosphate + H(+) [RHEA:10912]
